# Ethylbenzene degradation - Bradyrhizobium ontarionense
KEGG pathway boy00642
Organism: Bradyrhizobium ontarionense (Prokaryotes > Bacteria > Alphaproteobacteria > Bradyrhizobium)
The steps and any description are KEGG's general ones. This genome's genes are matched to them by orthology.
Only part of this genome's gene assignments is listed here.
Class: Metabolism > Xenobiotics biodegradation and metabolism

Reactions
  Benzoylacetyl-CoA => Acetyl-CoA + Benzoyl-CoA. Benzoylacetyl-CoA + CoA <=> Benzoyl-CoA + Acetyl-CoA (R05506, EC 2.3.1.16). Catalysed by acetyl-CoA acyltransferase: LQG66_19880, LQG66_20140.
